MapMan bin: Coenzyme metabolism > FMN/FAD biosynthesis > FMN hydrolase
Species: Anthoceros agrestis
Database: MapMan bin assignment (PLAZA 5.0)
Identifier: 7.10.10
Parent bin: Coenzyme metabolism > FMN/FAD biosynthesis

Genes assigned to this bin (1):
- AagrBONN_evm.TU.Sc2ySwM_344.3559
